Valine, leucine and isoleucine biosynthesis in Ashbya gossypii (strain ATCC 10895 / CBS 109.51 / FGSC 9923 / NRRL Y-1056)
Subsystem of Path2Models BMID000000141771, a genome-scale metabolic model of Ashbya gossypii (strain ATCC 10895 / CBS 109.51 / FGSC 9923 / NRRL Y-1056). It holds 22 reactions and 10 genes.
The model assigns no subsystems; reactions are grouped by the KEGG pathway of their KEGG reaction, so a group may be only a fragment of its pathway. Arrows are two-way because the pipeline did not curate directions.

1. 2-Acetolactate methylmutase, EC 1.1.1.86, 5.4.99.3
   3-hydroxy-3-methyl-2-oxobutanoate <-> 2-acetyllactate  (intracellular)
   Genes: ILV5

2. pyruvate:pyruvate acetaldehydetransferase (decarboxylating), EC 2.2.1.6, 4.1.3.18
   H(+) + 2 pyruvate <-> CO(2) + 2-acetyllactate  (intracellular)
   Genes: ILV6 or ILV2

3. (2R,3S)-3-methylmalate:NAD+ oxidoreductase, EC 1.1.1.85, 1.1.1.n5
   NADH(2-) + CO(2) + 2-oxobutanoate <-> D-erythro-3-methylmalate(2-) + NAD(+)  (intracellular)
   Genes: LEU2

4. 3-Isopropylmalate:NAD+ oxidoreductase, EC 1.1.1.85
   H(+) + NADH(2-) + (2S)-2-isopropyl-3-oxosuccinate(2-) <-> NAD(+) + (2R,3S)-3-isopropylmalate(2-)  (intracellular)
   Genes: LEU2

5. 3-Isopropylmalate hydro-lyase, EC 4.2.1.33
   (2R,3S)-3-isopropylmalate(2-) <-> 2-isopropylmaleate(2-) + H2O  (intracellular)
   Genes: LEU1

6. 2-Isopropylmalate hydro-lyase, EC 4.2.1.33
   (2S)-2-isopropylmalate(2-) <-> 2-isopropylmaleate(2-) + H2O  (intracellular)
   Genes: LEU1

7. L-leucine:NAD+ oxidoreductase (deaminating), EC 1.4.1.9
   H(+) + NADH(2-) + NH4(+) + 4-methyl-2-oxopentanoate <-> L-leucine zwitterion + H2O + NAD(+)  (intracellular)
   Genes: BAT1

8. L-Leucine:2-oxoglutarate aminotransferase, EC 2.6.1.42, 2.6.1.6, 2.6.1.67
   4-methyl-2-oxopentanoate + L-glutamate <-> L-leucine zwitterion + 2-oxoglutarate  (intracellular)
   Genes: BAT1

9. L-Valine:2-oxoglutarate aminotransferase, EC 2.6.1.42, 2.6.1.6
   3-methyl-2-oxobutanoate + L-glutamate <-> L-valine zwitterion + 2-oxoglutarate  (intracellular)
   Genes: BAT1

10. L-Isoleucine:2-oxoglutarate aminotransferase, EC 2.6.1.42, 2.6.1.67
   2-oxoglutarate + L-isoleucine zwitterion <-> (S)-3-methyl-2-oxovalerate + L-glutamate  (intracellular)
   Genes: BAT1

11. (R)-2,3-Dihydroxy-3-methylpentanoate hydro-lyase, EC 4.2.1.9
   H2O + (S)-3-methyl-2-oxovalerate <-> (2R,3R)-2,3-dihydroxy-3-methylpentanoate  (intracellular)
   Genes: ILV3

12. (R)-2,3-Dihydroxy-3-methylpentanoate:NADP+ oxidoreductase (isomerizing), EC 1.1.1.86
   H(+) + (R)-3-hydroxy-3-methyl-2-oxopentanoate + NADPH <-> (2R,3R)-2,3-dihydroxy-3-methylpentanoate + NADP(+)  (intracellular)
   Genes: ILV5

13. (R)-2,3-Dihydroxy-3-methylbutanoate:NADP+ oxidoreductase (isomerizing), EC 1.1.1.86
   H(+) + 3-hydroxy-3-methyl-2-oxobutanoate + NADPH <-> NADP(+) + 2,3-dihydroxy-3-methylbutanoate  (intracellular)
   Genes: ILV5

14. 2,3-Dihydroxy-3-methylbutanoate hydro-lyase, EC 4.2.1.9
   2,3-dihydroxy-3-methylbutanoate <-> H2O + 3-methyl-2-oxobutanoate  (intracellular)
   Genes: ILV3

15. acetyl-CoA:3-methyl-2-oxobutanoate C-acetyltransferase (thioester-hydrolysing, carboxymethyl-forming), EC 2.3.3.13, 4.1.3.12
   H2O + acetyl-CoA(4-) + 3-methyl-2-oxobutanoate <-> H(+) + CoA + (2S)-2-isopropylmalate(2-)  (intracellular)
   Genes: AGOS_ADL015C or AGOS_AFL229W

16. L-Valine:pyruvate aminotransferase, EC 2.6.1.66
   3-methyl-2-oxobutanoate + L-alanine zwitterion <-> L-valine zwitterion + pyruvate  (intracellular)
   Genes: BAT1

17. pyruvate:2-oxobutanoate acetaldehydetransferase (decarboxylating), EC 2.2.1.6, 4.1.3.18
   H(+) + 2-oxobutanoate + pyruvate <-> (S)-2-hydroxy-2-ethyl-3-oxobutanoate + CO(2)  (intracellular)
   Genes: ILV6 or ILV2

18. (S)-2-Aceto-2-hydroxybutanoate:NADP+ oxidoreductase (isomerizing), EC 1.1.1.86, 5.4.99.3
   (S)-2-hydroxy-2-ethyl-3-oxobutanoate <-> (R)-3-hydroxy-3-methyl-2-oxopentanoate  (intracellular)
   Genes: ILV5

19. R01652, EC 1.1.1.85
   H(+) + (2S)-2-isopropyl-3-oxosuccinate(2-) <-> CO(2) + 4-methyl-2-oxopentanoate  (intracellular)
   Genes: LEU2

20. L-Valine:NAD+ oxidoreductase(deaminating), EC 1.4.1.23, 1.4.1.9
   H(+) + NADH(2-) + NH4(+) + 3-methyl-2-oxobutanoate <-> L-valine zwitterion + H2O + NAD(+)  (intracellular)
   Genes: BAT1

21. L-Isoleucine:NAD+ oxidoreductase(deaminating), EC 1.4.1.9
   H2O + L-isoleucine zwitterion + NAD(+) <-> H(+) + NADH(2-) + NH4(+) + (S)-3-methyl-2-oxovalerate  (intracellular)
   Genes: BAT1

22. L-threonine ammonia-lyase (2-oxobutanoate-forming), EC 4.3.1.19
   NH4(+) + 2-oxobutanoate <-> L-threonine zwitterion  (intracellular)
   Genes: ILV1

Genes: ILV1, BAT1, LEU2, ILV5, LEU1, AGOS_ADL015C, AGOS_AFL229W, ILV3, ILV6, ILV2